Organism: Sphingomonas trueperi. Proteins placed by automatic annotation (unreviewed entries).

Sub-pathway: heme A from heme O
Step 1 of 1: heme a synthase (EC 1.17.99.9). Genes: ctaA (GGR89_001122, A0A7X5XXD1)
  Fe(II)-heme o + 2 A + H2O = Fe(II)-heme a + 2 AH2 [RHEA:63388]

Pathway: heme A biosynthesis (porphyrin-containing compound metabolism) in Sphingomonas trueperi.
